Ubiquinone biosynthesis in Vibrio parahaemolyticus RIMD 2210633 RIMD 2210633 sub RIMD 2210633

Genome GCF_000196095.1 (Gammaproteobacteria); 7 of 9 orthologous groups present.

- UbiC, Chorismate lyase (COG3161; EC 4.1.3.40): VP_RS14600 (WP_005460374.1, 179 aa)
  chorismate = 4-hydroxybenzoate + pyruvate
- UbiA, 4-hydroxybenzoate polyprenyltransferase (COG0382; EC 2.5.1.39): VP_RS14595 (WP_005460372.1, 284 aa)
  an all-trans-polyprenyl diphosphate + 4-hydroxybenzoate = a 4-hydroxy-3-(all-trans-polyprenyl)benzoate + diphosphate
- UbiD, 3-polyprenyl-4-hydroxybenzoate decarboxylase catalytic subunit (COG0043; EC 4.1.1.98): VP_RS14850 (WP_005489172.1, 617 aa)
  a 4-hydroxy-3-(all-trans-polyprenyl)benzoate + H(+) = a 2-(all-trans-polyprenyl)phenol + CO2
- UbiX, 3-polyprenyl-4-hydroxybenzoate decarboxylase partner subunit (COG0163; EC 2.5.1.129): VP_RS01530 (WP_005454680.1, 212 aa)
  dimethylallyl phosphate + FMNH2 = prenylated FMNH2 + phosphate
- UbiH, 2-polyprenyl-6-methoxyphenol hydroxylase (COG0654; EC 1.14.13.240): VP_RS03525 (WP_005490463.1, 391 aa), VP_RS12580 (WP_005481236.1, 402 aa), VP_RS12585 (WP_005481244.1, 392 aa)
  a 2-(all-trans-polyprenyl)phenol + NADPH + O2 + H(+) = a 3-(all-trans-polyprenyl)benzene-1,2-diol + NADP(+) + H2O
- AarF, Probable protein kinase of UbiI (COG0661): VP_RS00500 (WP_005478626.1, 544 aa), VP_RS21105 (WP_005477129.1, 440 aa)
- UbiG, 2-polyprenyl-6-hydroxyphenol methylase (COG2227; EC 2.1.1.222): VP_RS00550 (WP_005478721.1, 212 aa), VP_RS04285 (WP_005460549.1, 563 aa), VP_RS06655 (WP_021451258.1, 213 aa), VP_RS09390 (WP_005483291.1, 235 aa), VP_RS17965 (WP_005461928.1, 191 aa), VP_RS20660 (WP_005477065.1, 200 aa)
  a 3-(all-trans-polyprenyl)benzene-1,2-diol + S-adenosyl-L-methionine = a 2-methoxy-6-(all-trans-polyprenyl)phenol + S-adenosyl-L-homocysteine + H(+)
Not found in this genome: COQ7 (COG2941), COQ4 (COG5031)
